L-cysteine biosynthesis in Setaria italica

Class: Amino-acid biosynthesis. Proteins placed by automatic annotation (unreviewed entries).

Sub-pathway: L-cysteine from L-serine
Step 1 of 2: serine O-acetyltransferase (EC 2.3.1.30). Genes: LOC101774345 (K3XKA8), SETIT_024931mg (K3ZED7)
  L-serine + acetyl-CoA = O-acetyl-L-serine + CoA [RHEA:24560]

Not placed at a step:
Other members. Genes: SETIT_034964mg (K4A7V8)
